RNA biosynthesis > transcriptional regulation > MYB  transcription factor superfamily
Chlamydomonas reinhardtii, MapMan bin assignment (PLAZA 5.0)

Identifier: 15.5.2
Parent bin: RNA biosynthesis > transcriptional regulation
Child terms with annotated genes: RNA biosynthesis > transcriptional regulation > MYB  transcription factor superfamily > transcription factor (MYB) (10); RNA biosynthesis > transcriptional regulation > MYB  transcription factor superfamily > transcription factor (MYB-related) (2); RNA biosynthesis > transcriptional regulation > MYB  transcription factor superfamily > transcription factor (GARP) (1); RNA biosynthesis > transcriptional regulation > MYB  transcription factor superfamily > transcription factor (REVEILLE) (2)

RNA biosynthesis > transcriptional regulation > MYB  transcription factor superfamily > transcription factor (MYB) (10):
CHLRE_16g677382v5, CHLRE_03g197100v5, CHLRE_02g108350v5, CHLRE_02g103450v5, CHLRE_14g621050v5, CHLRE_03g144747v5, CHLRE_01g034350v5, CHLRE_03g149201v5, CHLRE_09g399067v5, CHLRE_07g345350v5

RNA biosynthesis > transcriptional regulation > MYB  transcription factor superfamily > transcription factor (MYB-related) (2):
CHLRE_03g198800v5, CHLRE_10g430750v5

RNA biosynthesis > transcriptional regulation > MYB  transcription factor superfamily > transcription factor (GARP) (1):
- CHLRE_12g495100v5 (uncharacterized protein)

RNA biosynthesis > transcriptional regulation > MYB  transcription factor superfamily > transcription factor (REVEILLE) (2):
CHLRE_06g275350v5, CHLRE_12g514400v5
